Thiamine biosynthesis in Bradymonas sediminis FA350

Genome GCF_003258315.1 (Other_Proteobacteria); 6 of 11 orthologous groups present.

- ThiD, Hydroxymethylpyrimidine/phosphomethylpyrimidine kinase (COG0351; EC 2.7.1.49;EC 2.7.4.7): DN745_RS01510 (WP_111331498.1, 280 aa), DN745_RS17150 (WP_111336774.1, 286 aa)
- ThiS, Sulfur carrier protein ThiS (COG2104): DN745_RS18265 (WP_111337182.1, 68 aa)
- ThiE, Thiamine monophosphate synthase (COG0352; EC 2.5.1.3): DN745_RS12795 (WP_111335392.1, 239 aa), DN745_RS18275 (WP_111337186.1, 206 aa)
- ThiI, Adenylyl- and sulfurtransferase ThiI (COG0301; EC 2.8.1.4): DN745_RS14690 (WP_162687696.1, 495 aa)
- ThiG, Thiazole synthase ThiGH, ThiG subunit (COG2022; EC 2.8.1.10): DN745_RS18270 (WP_111337184.1, 267 aa)
- ThiL, Thiamine monophosphate kinase (COG0611; EC 2.7.4.16): DN745_RS12555 (WP_111335316.1, 359 aa)
Not found in this genome: ThiC (COG0422), ThiH (COG1060), ThiM (COG2145), ThiN (COG1564), ThiR (COG1992)
